# Aminobenzoate degradation - Geomonas subterranea
KEGG pathway gsub00627
Organism: Geomonas subterranea (Prokaryotes > Bacteria > Thermodesulfobacteriota > Geomonas)
Derived from the reference map by orthology, which does not show that the pathway is active here.
Class: Metabolism > Xenobiotics biodegradation and metabolism

## Reactions
  Benzoyl phosphate => Benzoate. Benzoyl phosphate + H2O <=> Benzoate + Orthophosphate (R01421, EC 3.6.1.7). Catalysed by acylphosphatase: KP001_11885.
  Phenol => 4-Hydroxybenzoate. 4-Hydroxybenzoate <=> Phenol + CO2 (R01238, EC 4.1.1.61). Catalysed by flavin prenyltransferase: KP001_15305.
